EMBL GEMs Carboxydocella sporoproducens DSM 16521: Murein Recycling
Organism: Carboxydocella sporoproducens DSM 16521
8 reactions and 8 genes.
The model file names no subsystems; reactions are grouped by the subsystem or pathway that their identifiers have in BiGG, VMH, KEGG or MetaCyc, so a group may be only a fragment of its pathway.

- H2O + Two disacharide linked murein units, tripeptide crosslinked tripeptide (A2pm->A2pm) (middle of chain) -> Two linked disacharide tripeptide murein units (uncrosslinked, middle of chain) in the periplasm. Murein L,D-endopeptidase (murein3px3p) (periplasm), encoded by WP_078665235.1 or WP_078665380.1 or WP_078665533.1.
- Two linked disacharide tripeptide murein units (uncrosslinked, middle of chain) -> 2 N-Acetyl-D-glucosamine(anhydrous)N-Acetylmuramyl-tripeptide in the periplasm. Murein lytic transglycosylase (murein3p3p) (periplasm), encoded by WP_078664256.1 or WP_078665760.1.
- N-Acetyl-D-glucosamine(anhydrous)N-Acetylmuramyl-tripeptide + H2O -> L-alanine-D-glutamate-meso-2,6-diaminoheptanedioate + N-Acetyl-D-glucosamine(anhydrous)N-Acetylmuramic acid in the periplasm. N-Acetyl-D-glucosamine(anhydrous)N-Acetylmuramyl-tripeptide amidase (periplasm), encoded by WP_078664328.1 or WP_078665634.1.
- ATP [cytosol] + H2O [cytosol] + L-alanine-D-glutamate-meso-2,6-diaminoheptanedioate [periplasm] -> L-alanine-D-glutamate-meso-2,6-diaminoheptanedioate [cytosol] + ADP [cytosol] + H+ [cytosol] + Phosphate [cytosol]. Tripeptide (LalaDgluMdap) transport via ABC system (periplasm), no gene assigned.
- L-alanine-D-glutamate-meso-2,6-diaminoheptanedioate + H2O -> Meso-2,6-Diaminoheptanedioate + L-alanine-D-glutamate in the cytosol. L-alanyl-gamma-D-glutamyl-meso-diaminopimelate hydrolase, no gene assigned.
- L-alanine-D-glutamate <-> L-alanine-L-glutamate in the cytosol. L-alanyl-gamma-glutamate epimerase (EC 5.1.1.20), no gene assigned.
- L-alanine-L-glutamate + H2O -> L-Alanine + L-Glutamate in the cytosol. L-alanyl-gamma-L-glutamate peptidase (EC 3.4.13.18), encoded by WP_078665073.1.
- L-alanine-D-glutamate-meso-2,6-diaminoheptanedioate + ATP + UDP-N-acetylmuramate -> ADP + H+ + Phosphate + UDP-N-acetylmuramoyl-L-alanyl-D-gamma-glutamyl-meso-2,6-diaminopimelate in the cytosol. UDP-N-acetylmuramate:L-alanyl-gamma-D-glutamyl-meso-diaminopimelate ligase, no gene assigned.

Genes: WP_078664328.1, WP_078665634.1, WP_078665073.1, WP_078665235.1, WP_078665380.1, WP_078665533.1, WP_078664256.1, WP_078665760.1